# Protein translocation > chloroplast > inner envelope Sec2 post-import insertion system > component SecA2

Organism: Malus domestica
Source: MapMan bin assignment (PLAZA 5.0)

Genes assigned to this bin (1):
- MD00G1100600

Identifier: 23.1.4.1
Parent bin: Protein translocation > chloroplast > inner envelope Sec2 post-import insertion system
